PpGpp biosynthesis in Leuconostoc litchii

Class: Purine metabolism. Proteins placed by automatic annotation (unreviewed entries).

Sub-pathway: ppGpp from GTP
Step 1 of 2: GTP diphosphokinase (EC 2.7.6.5). Genes: ESZ47_00845 (A0A6P2CKZ2)
  GTP + ATP = guanosine 3'-diphosphate 5'-triphosphate + AMP [RHEA:22088]

Not placed at a step:
Other members. Genes: ESZ47_03730 (A0A6P2CSP3)
